Phospholipid biosynthesis in Natrarchaeobaculum aegyptiacum JWNM-HA 15

Genome GCF_002156705.1 (Euryarchaeota); 2 of 8 orthologous groups present.

- Psd, Phosphatidylserine decarboxylase (COG0688; EC 4.1.1.65): B1756_RS02660 (WP_086887152.1, 225 aa)
- PgsA, Phosphatidylglycerophosphate synthase (COG0558; EC 2.7.8.5): B1756_RS14720 (WP_086889226.1, 203 aa)
Not found in this genome: PlsB (COG2937), PlsC (COG0204), CdsA (COG0575), Cls (COG1502), PgpA (COG1267), PgpB (COG0671)
